Organism: Olea europaea
Source: MapMan bin assignment (PLAZA 5.0)

P-coumaroyl-CoA biosynthesis (15):
Oeu024282.1, Oeu018462.1, Oeu042147.1, Oeu015574.1, Oeu014383.1, Oeu036623.1, Oeu051035.1, Oeu060389.1, Oeu040300.2, Oeu045213.2, Oeu033498.3, Oeu036451.1, Oeu027821.1, Oeu057596.1, Oeu024281.1

Flavonoid biosynthesis (62):
Oeu056728.1, Oeu001768.1, Oeu004699.1, Oeu023166.1, Oeu058421.1, Oeu050479.1, Oeu016706.1, Oeu004034.1, Oeu016712.1, Oeu035611.1, Oeu001300.1, Oeu024555.1, Oeu020008.1, Oeu029017.1, Oeu063488.1, Oeu058420.1, Oeu026482.1, Oeu024147.1, Oeu009242.1, Oeu064481.1, Oeu058425.1, Oeu037558.1, Oeu005716.1, Oeu046264.1, Oeu055399.1,
Oeu009245.1, Oeu026857.1, Oeu059469.1, Oeu009241.1, Oeu058419.1, Oeu005717.1, Oeu058422.1, Oeu030045.1, Oeu005714.1, Oeu004027.2, Oeu055460.1, Oeu009882.1, Oeu056417.1, Oeu018505.1, Oeu006719.1, Oeu035795.1, Oeu063068.1, Oeu047932.1, Oeu057948.1, Oeu031719.1, Oeu051652.1, Oeu004029.1, Oeu059047.1, Oeu045359.1, Oeu020941.3,
Oeu058423.1, Oeu064330.1, Oeu006720.1, Oeu044164.1, Oeu029021.1, Oeu001769.1, Oeu056415.1, Oeu058424.1, Oeu022348.1, Oeu001729.1, Oeu020007.1, Oeu023696.1

Coumarin biosynthesis (1):
Oeu043317.1

MapMan bin: Secondary metabolism > phenolics
Identifier: 9.2
Parent bin: Secondary metabolism
Child terms with annotated genes: Secondary metabolism > phenolics > p-coumaroyl-CoA biosynthesis (15); Secondary metabolism > phenolics > flavonoid biosynthesis (62); Secondary metabolism > phenolics > coumarin biosynthesis (1)
